Hexose metabolism in Shewanella benthica KT99

Class: Carbohydrate metabolism. Proteins placed by automatic annotation (unreviewed entries).

Member: aldose 1-epimerase (EC 5.1.3.3). Genes: KT99_19449 (A9DIU3)
  alpha-D-glucose = beta-D-glucose [RHEA:10264]
